Organism: Crenothrix polyspora. Proteins placed by automatic annotation (unreviewed entries).

Sub-pathway: L-cysteine from L-serine
Step 1 of 2: serine O-acetyltransferase (EC 2.3.1.30). Genes: cysE (CRENPOLYSF1_100028, A0A1R4GZW1)
  L-serine + acetyl-CoA = O-acetyl-L-serine + CoA [RHEA:24560]
Step 2 of 2: cysteine synthase (EC 2.5.1.47). Genes: cysM (CRENPOLYSF2_280006, A0A1R4H8S0), cysM (CRENPOLYSF1_530008, A0A1R4HDI2)
  O-acetyl-L-serine + hydrogen sulfide = L-cysteine + acetate [RHEA:14829]

Pathway: L-cysteine biosynthesis (amino-acid biosynthesis) in Crenothrix polyspora.
